# RrC3117_p1 targets (part 2 of 2)

Organism: Raphanus raphanistrum
Source: PlantRegMap
Method: promoter scan with the factor's binding motif, no further support

Genes with the motif in their promoter, continued:
RrC5499_p4, RrC1133_p1, RrC15946_p2, RrC936_p7, RrC11712_p1, RrC1643_p1, RrC30928_p1, RrC10506_p1, RrC6597_p1, RrC1048_p3, RrC1979_p3, RrC11205_p2, RrC632_p2, RrC26286_p1, RrC8554_p1, RrC20502_p1, RrC10274_p1, RrC647_p7, RrC2832_p1, RrC2705_p2, RrC12745_p1, RrC36415_p1, RrC20018_p1, RrC12783_p1, RrC7390_p2,
RrC1121_p7, RrC17665_p1, RrC14373_p1, RrC257_p5, RrC128_p5, RrC3347_p3, RrC7552_p1, RrC3679_p3, RrC22009_p1, RrC8002_p1, RrC21826_p1, RrC22509_p1, RrC4906_p1, RrC4356_p5, RrC973_p5, RrC3400_p1, RrC4270_p6, RrC1431_p4, RrC11855_p1, RrC17136_p1, RrC4755_p1, RrC27015_p1, RrC1911_p5, RrC245_p5, RrC3804_p5,
RrC2254_p7, RrC6463_p3, RrC2713_p5, RrC23925_p1, RrC2260_p4, RrC16491_p2, RrC1361_p2, RrC429_p5, RrC7511_p1, RrC22202_p1, RrC24021_p2, RrC17113_p1, RrC4_p1, RrC3540_p4, RrC3375_p2, RrC12505_p1, RrC26108_p1, RrC962_p3, RrC654_p4, RrC1165_p6, RrC1650_p3, RrC15106_p1, RrC13208_p2, RrC2959_p3, RrC791_p4,
RrC7081_p1, RrC4780_p1, RrC16479_p2, RrC3770_p1, RrC7603_p1, RrC5226_p1, RrC830_p2, RrC4097_p1, RrC1842_p3, RrC4565_p5, RrC15145_p1, RrC4905_p2, RrC279_p5, RrC908_p6, RrC5590_p3, RrC841_p6, RrC2524_p1, RrC47807_p1, RrC23_p14, RrC19227_p1, RrC821_p2, RrC467_p2, RrC2991_p3, RrC463_p2, RrC17_p9,
RrC684_p3, RrC24145_p1, RrC3488_p3, RrC8545_p1, RrC1421_p2, RrC21013_p1, RrC310_p9, RrC4549_p2, RrC7525_p1, RrC18135_p1, RrC2003_p3, RrC6626_p1, RrC583_p3, RrC5237_p1, RrC392_p5, RrC15637_p1, RrC2294_p1, RrC15207_p1, RrC1401_p4, RrC32257_p1, RrC1711_p2, RrC2606_p2, RrC2993_p2, RrC2146_p4, RrC8278_p1,
RrC42_p5, RrC4424_p2, RrC8624_p1, RrC11914_p1, RrC10363_p1, RrC2144_p2, RrC272_p9, RrC2864_p2, RrC10665_p1, RrC54988_p1, RrC1454_p1, RrC14962_p1, RrC2068_p3, RrC25625_p1, RrC10330_p1, RrC279_p6, RrC16381_p1, RrC623_p2, RrC5980_p1, RrC5721_p2, RrC6261_p2, RrC1561_p2, RrC10298_p2, RrC7274_p1, RrC11971_p1,
RrC4847_p2, RrC892_p1, RrC5511_p2, RrC2870_p1, RrC2920_p1, RrC4270_p5, RrC1959_p4, RrC1585_p2, RrC776_p5, RrC6369_p2, RrC256_p6, RrC2944_p4, RrC3866_p1, RrC18537_p1, RrC199_p4, RrC1167_p1, RrC1148_p4, RrC1739_p5, RrC1534_p4, RrC1007_p4, RrC7827_p2, RrC7334_p1, RrC13169_p1, RrC1993_p3, RrC10005_p2,
RrC933_p4, RrC1050_p1, RrC174_p7, RrC5645_p2, RrC7556_p1, RrC10250_p1, RrC11656_p1, RrC2068_p4, RrC4506_p1, RrC5063_p2, RrC18327_p1, RrC340_p9, RrC41910_p1, RrC971_p1, RrC1660_p5, RrC2083_p2, RrC3025_p1, RrC777_p7, RrC15962_p1, RrC56176_p1, RrC29948_p1, RrC11895_p1, RrC358_p4, RrC11794_p1, RrC383_p5,
RrC5009_p2, RrC7580_p2, RrC15555_p1, RrC156_p15, RrC8564_p3, RrC2669_p3, RrC7687_p1, RrC1190_p2, RrC21760_p1, RrC3702_p1, RrC22355_p1, RrC396_p4, RrC99_p3, RrC11795_p2, RrC456_p7, RrC3389_p2, RrC8031_p2, RrC2184_p1, RrC380_p1, RrC397_p5, RrC160_p4, RrC7503_p1, RrC2086_p3, RrC34245_p1, RrC4970_p2,
RrC7220_p1, RrC3551_p3, RrC10062_p1, RrC7859_p1, RrC49544_p1, RrC15658_p1, RrC1047_p1, RrC4000_p1, RrC949_p6, RrC27_p2, RrC7913_p1, RrC19442_p1, RrC271_p2, RrC14962_p2, RrC1183_p3, RrC6376_p1, RrC20854_p1, RrC18921_p1, RrC10316_p1, RrC602_p2, RrC9947_p2, RrC1635_p2, RrC3154_p2, RrC11259_p2, RrC13725_p1,
RrC10998_p3, RrC4350_p2, RrC29151_p1, RrC31026_p1, RrC44985_p1, RrC7857_p1, RrC1243_p3, RrC4096_p3, RrC1544_p6, RrC6244_p1, RrC3902_p3, RrC7858_p1, RrC11005_p1, RrC341_p3, RrC538_p4, RrC5272_p1, RrC10350_p1, RrC3690_p2, RrC7567_p2, RrC2956_p2, RrC14844_p1, RrC11980_p1, RrC495_p2, RrC10259_p2, RrC28848_p1,
RrC1941_p3, RrC9454_p2, RrC20030_p1, RrC12336_p2, RrC8723_p3, RrC1495_p3, RrC295_p8, RrC2123_p2, RrC18878_p1, RrC6416_p1, RrC815_p2, RrC4090_p3, RrC17922_p1, RrC14588_p1, RrC2058_p1, RrC3988_p1, RrC65_p8, RrC5633_p2, RrC602_p1, RrC2713_p6, RrC482_p4, RrC2490_p1, RrC142_p1, RrC4649_p4, RrC21220_p1,
RrC10253_p2, RrC1804_p4, RrC6610_p1, RrC2002_p4, RrC2470_p4, RrC9014_p1, RrC1717_p4, RrC1904_p5, RrC18792_p1, RrC168_p2, RrC114_p3, RrC7793_p1, RrC12225_p1, RrC1477_p1, RrC38_p15, RrC11220_p1, RrC3097_p2, RrC3758_p2, RrC792_p3, RrC4917_p3, RrC13529_p2, RrC1657_p3, RrC27675_p1, RrC150_p5, RrC7542_p2,
RrC334_p5, RrC17472_p1, RrC541_p2, RrC4309_p1, RrC148_p4, RrC1100_p3, RrC2426_p1, RrC2779_p1, RrC2188_p1, RrC4024_p2, RrC6456_p2, RrC33983_p1, RrC5132_p3, RrC6470_p2, RrC2907_p1, RrC9362_p1, RrC87_p16, RrC11958_p2, RrC125_p8, RrC543_p3, RrC6617_p1, RrC4987_p2, RrC1028_p1, RrC5957_p3, RrC433_p3,
RrC858_p4, RrC2227_p1, RrC7339_p2, RrC10393_p2, RrC9510_p2, RrC394_p7, RrC12549_p2, RrC250_p6, RrC8866_p1, RrC57167_p1, RrC971_p2, RrC1516_p5, RrC6195_p3, RrC3172_p1, RrC1337_p5, RrC1940_p3, RrC2016_p1, RrC6734_p2, RrC2952_p1, RrC1215_p2, RrC18862_p1, RrC5873_p1, RrC2076_p2, RrC16312_p1, RrC17860_p1,
RrC21122_p1, RrC214_p5, RrC15176_p1, RrC917_p1, RrC1660_p6, RrC7811_p1, RrC2036_p2, RrC31_p7, RrC3194_p3, RrC1384_p4, RrC5175_p3, RrC1798_p5, RrC397_p4, RrC3493_p1, RrC852_p5, RrC34307_p1, RrC14969_p1, RrC12835_p1, RrC6010_p2, RrC1038_p5, RrC14736_p1, RrC2630_p3, RrC17600_p1, RrC1132_p2, RrC4871_p2,
RrC9331_p1, RrC684_p5, RrC8140_p1, RrC170_p2, RrC6579_p2, RrC991_p4, RrC5582_p1, RrC651_p4, RrC178_p9, RrC456_p8, RrC6307_p1, RrC12116_p2, RrC27608_p1, RrC7587_p2, RrC6799_p1, RrC14827_p1, RrC5941_p3, RrC313_p11, RrC9585_p1, RrC292_p10, RrC2461_p4, RrC10753_p1, RrC19212_p1, RrC1445_p2, RrC6631_p1,
RrC7336_p1, RrC10296_p1, RrC1902_p4, RrC11574_p3, RrC1271_p4, RrC5282_p1, RrC3516_p3, RrC779_p7, RrC497_p5, RrC9587_p1, RrC11488_p3, RrC15458_p1, RrC7359_p2, RrC1351_p6, RrC1548_p5, RrC5781_p2, RrC546_p8, RrC312_p4, RrC7798_p1, RrC6123_p1, RrC121_p3, RrC7918_p1, RrC4270_p3, RrC173_p12, RrC1642_p2,
RrC21986_p1, RrC17697_p1, RrC7675_p1, RrC6956_p3, RrC1729_p3, RrC3841_p2, RrC20866_p1, RrC210_p12, RrC304_p4, RrC12555_p2, RrC34824_p1, RrC2090_p5, RrC11202_p2, RrC7672_p2, RrC11649_p1, RrC13671_p1, RrC784_p2, RrC1016_p4, RrC15522_p1, RrC1560_p2, RrC48_p7, RrC978_p3, RrC2482_p4, RrC20098_p1, RrC12888_p2,
RrC1797_p1, RrC21301_p2, RrC5608_p1, RrC1192_p4, RrC47590_p1, RrC5611_p5, RrC23940_p1, RrC857_p5, RrC2589_p2, RrC1818_p3, RrC5504_p2, RrC16189_p1, RrC3718_p3, RrC1250_p1, RrC823_p5, RrC6298_p3, RrC6330_p1, RrC215_p4, RrC1364_p2, RrC3415_p3, RrC2018_p3, RrC296_p4, RrC4574_p1, RrC4367_p1, RrC26209_p1,
RrC21561_p2, RrC1369_p2, RrC859_p3, RrC8247_p3, RrC13766_p2, RrC3733_p2, RrC2458_p6, RrC250_p3, RrC791_p3, RrC332_p5, RrC2495_p2, RrC2412_p3, RrC9734_p2, RrC2004_p2, RrC5054_p3, RrC7764_p1, RrC10824_p1, RrC11413_p2, RrC789_p1, RrC417_p3, RrC11865_p1, RrC19434_p1, RrC1189_p1, RrC308_p7, RrC7304_p2,
RrC7357_p1, RrC4782_p1, RrC3020_p2, RrC29517_p1, RrC847_p5, RrC2944_p2, RrC10090_p1, RrC10888_p2, RrC13619_p1, RrC4949_p3, RrC21224_p2, RrC2899_p4, RrC3914_p1, RrC1152_p5, RrC15646_p1, RrC6808_p4, RrC4663_p5, RrC18649_p1, RrC15693_p1, RrC7405_p2, RrC1756_p2, RrC2013_p3, RrC7662_p1, RrC1728_p1, RrC4596_p1,
RrC8188_p2, RrC10647_p2, RrC23600_p1, RrC3545_p3, RrC19941_p2, RrC7310_p1, RrC4732_p1, RrC958_p1, RrC5721_p3, RrC132_p1, RrC3722_p2, RrC42_p2, RrC8720_p1, RrC8905_p3, RrC5895_p1, RrC40144_p1, RrC4083_p3, RrC16578_p1, RrC12199_p2, RrC4594_p1, RrC5982_p1, RrC4393_p3, RrC13165_p2, RrC163_p6, RrC3203_p2,
RrC116_p10, RrC8186_p2, RrC2625_p5, RrC24061_p1, RrC5800_p2, RrC8320_p3, RrC1371_p3, RrC2393_p5, RrC10935_p1, RrC317_p5, RrC701_p2, RrC2093_p4, RrC13129_p1, RrC1284_p7, RrC4468_p3, RrC9541_p1, RrC1317_p4, RrC4304_p3, RrC3062_p2, RrC4883_p1, RrC1137_p2, RrC299_p1, RrC18165_p1, RrC3177_p3, RrC40_p10,
RrC4222_p1, RrC11311_p1, RrC62_p3, RrC1659_p4, RrC10087_p2, RrC1037_p5, RrC281_p9, RrC7852_p4, RrC14090_p1, RrC4478_p2, RrC2117_p2, RrC10075_p1, RrC33741_p1, RrC530_p9, RrC13606_p1, RrC18701_p1, RrC1654_p3, RrC18747_p2, RrC17288_p1, RrC3101_p5, RrC150_p4, RrC4195_p5, RrC19320_p1, RrC502_p5, RrC2001_p5,
RrC12439_p1, RrC9866_p1, RrC7765_p1, RrC2808_p1, RrC58191_p1, RrC1446_p4, RrC15348_p1, RrC552_p6, RrC6975_p1, RrC21295_p1, RrC40370_p1, RrC3328_p1, RrC3998_p3, RrC70_p4, RrC8488_p1, RrC29997_p1, RrC5979_p3, RrC1922_p3, RrC554_p7, RrC415_p5, RrC5392_p2, RrC28815_p1, RrC29837_p1, RrC40016_p1, RrC13571_p1,
RrC6195_p2, RrC18255_p2, RrC1440_p1, RrC30847_p1, RrC3071_p6, RrC2218_p3, RrC4805_p1, RrC17951_p1, RrC305_p6, RrC63970_p1, RrC3933_p2, RrC17019_p1, RrC4995_p1, RrC772_p3, RrC6584_p2, RrC6823_p3, RrC2688_p1, RrC8603_p2, RrC798_p4, RrC2234_p3, RrC30275_p1, RrC17280_p1, RrC1244_p3, RrC10136_p1, RrC2096_p3,
RrC1035_p3, RrC3381_p2, RrC1412_p2, RrC7443_p3, RrC600_p6, RrC907_p3, RrC2287_p4, RrC8706_p1, RrC521_p1, RrC1042_p2, RrC29391_p1, RrC2942_p2, RrC1539_p4, RrC1661_p3, RrC13544_p1, RrC28768_p1, RrC5128_p2, RrC629_p9, RrC5107_p1, RrC416_p6, RrC14433_p1, RrC9908_p2, RrC720_p2, RrC1212_p5, RrC310_p10,
RrC48_p3, RrC223_p1, RrC738_p6, RrC7430_p1, RrC117_p1, RrC16619_p2, RrC11614_p1, RrC3601_p5, RrC13472_p2, RrC11700_p2, RrC4700_p2, RrC3945_p3, RrC116_p6, RrC286_p9, RrC5393_p2, RrC5920_p1, RrC21948_p1, RrC1583_p3, RrC18258_p1, RrC6751_p2, RrC8867_p1, RrC2193_p2, RrC12510_p3, RrC8943_p2, RrC25994_p2,
RrC1721_p6, RrC8780_p1, RrC13510_p1, RrC2451_p6, RrC13874_p1, RrC97_p6, RrC5095_p3, RrC43363_p1, RrC4879_p3, RrC11852_p1, RrC1522_p1, RrC9715_p1, RrC2793_p1, RrC1233_p7, RrC4631_p1, RrC2129_p3, RrC66_p1, RrC23672_p2, RrC9577_p3, RrC5744_p1, RrC23081_p1, RrC17216_p2, RrC2397_p4, RrC2055_p7, RrC2731_p1,
RrC9685_p1, RrC1660_p7, RrC58852_p1, RrC36_p8, RrC943_p2, RrC8888_p6, RrC397_p3, RrC82_p10, RrC26685_p2, RrC4356_p1, RrC6478_p2, RrC862_p5, RrC4416_p4, RrC2937_p4, RrC2213_p2, RrC17834_p1, RrC6370_p1, RrC12904_p1, RrC2304_p1, RrC530_p5, RrC1992_p2, RrC2861_p1, RrC343_p5, RrC20029_p2, RrC964_p1,
RrC190_p2, RrC1179_p2, RrC3512_p2, RrC497_p4, RrC7765_p2, RrC6933_p1, RrC630_p7, RrC33_p9, RrC421_p9, RrC774_p4, RrC37387_p1, RrC8918_p1, RrC16146_p1, RrC513_p4, RrC29_p2, RrC937_p8, RrC7288_p1, RrC43812_p1, RrC8988_p1, RrC1336_p2, RrC1897_p5, RrC138_p8, RrC3475_p5, RrC2180_p2, RrC27218_p1,
RrC16116_p2, RrC11332_p1, RrC718_p7, RrC3939_p1, RrC8714_p1, RrC20112_p2, RrC13189_p1, RrC1051_p4, RrC16179_p1, RrC16992_p1, RrC1198_p6, RrC9433_p1, RrC2024_p1, RrC2614_p5, RrC121_p1, RrC10890_p3, RrC26591_p1, RrC14652_p1, RrC1105_p2, RrC2521_p2, RrC12650_p2, RrC1412_p3, RrC5274_p2, RrC2806_p5, RrC25567_p1,
RrC13897_p1, RrC3_p7, RrC3822_p1, RrC24686_p1, RrC11043_p2, RrC20376_p1, RrC4195_p4, RrC14731_p1, RrC1311_p3, RrC403_p7, RrC46850_p1, RrC315_p8, RrC7884_p1, RrC4764_p2, RrC5892_p3, RrC13891_p1, RrC19433_p1, RrC4834_p2, RrC4945_p2, RrC685_p6, RrC682_p2, RrC2001_p2, RrC9350_p1, RrC3362_p4, RrC36720_p1,
RrC3454_p4, RrC3876_p1, RrC3653_p1, RrC8827_p3, RrC1186_p2, RrC1033_p1, RrC7818_p3, RrC3960_p1, RrC1135_p1, RrC2341_p3, RrC13609_p2, RrC70_p2, RrC1755_p5, RrC4651_p1, RrC13_p6, RrC1563_p3, RrC753_p2, RrC1881_p4, RrC10521_p3, RrC4660_p2, RrC2332_p4, RrC2356_p2, RrC600_p7, RrC2133_p2, RrC6932_p2,
RrC4737_p4, RrC2579_p2, RrC2190_p4, RrC14287_p2, RrC20745_p1, RrC353_p3, RrC2279_p4, RrC1072_p3, RrC6770_p2, RrC24347_p1, RrC19662_p1, RrC5130_p1, RrC205_p1, RrC809_p4, RrC5450_p1, RrC25081_p1, RrC18986_p1, RrC7138_p1, RrC6012_p1, RrC2707_p1, RrC5535_p1, RrC157_p2, RrC2334_p3, RrC2912_p5, RrC11388_p1,
RrC1756_p1, RrC8150_p2, RrC1758_p8, RrC23761_p1, RrC6768_p1, RrC38_p7, RrC11800_p1, RrC5347_p2, RrC2903_p1, RrC411_p3, RrC26490_p1, RrC6051_p4, RrC2964_p2, RrC1145_p2, RrC807_p2, RrC4760_p2, RrC4140_p1, RrC3317_p4, RrC5188_p2, RrC3726_p1, RrC4286_p1, RrC636_p8, RrC23610_p1, RrC12452_p1, RrC8226_p2,
RrC2220_p1, RrC11494_p2, RrC9552_p1, RrC6279_p2, RrC824_p6, RrC6659_p1, RrC198_p6, RrC1313_p4, RrC1273_p5, RrC110_p11, RrC3955_p3, RrC8065_p2, RrC3056_p1, RrC19479_p1, RrC111_p1, RrC33718_p1, RrC3790_p1, RrC5413_p1, RrC1176_p3, RrC5528_p1, RrC31536_p1, RrC1508_p4, RrC1019_p2, RrC1719_p4, RrC2893_p3,
RrC943_p4, RrC6722_p1, RrC4210_p1, RrC12857_p1, RrC7604_p1, RrC15402_p1, RrC8681_p1, RrC14_p2, RrC13205_p1, RrC12555_p1, RrC1310_p6, RrC13825_p1, RrC585_p4, RrC4317_p2, RrC23189_p1, RrC9775_p2, RrC8095_p2, RrC15452_p2, RrC16317_p1, RrC124_p1, RrC684_p4, RrC824_p5, RrC1758_p5, RrC4176_p3, RrC284_p3,
RrC2264_p2, RrC18868_p1, RrC1769_p1, RrC2713_p3, RrC19851_p1, RrC1584_p6, RrC208_p5, RrC23810_p1, RrC2295_p3, RrC3253_p5, RrC1663_p1, RrC38716_p1, RrC3945_p4, RrC996_p1, RrC1391_p2, RrC21836_p1, RrC10844_p1, RrC2116_p2, RrC5837_p3, RrC5927_p3, RrC7531_p2, RrC3825_p1, RrC1468_p1, RrC2604_p3, RrC2482_p3,
RrC279_p4, RrC7529_p2, RrC173_p2, RrC637_p4, RrC5845_p1, RrC2459_p1, RrC29602_p1, RrC3194_p2, RrC2118_p3, RrC783_p2, RrC487_p1, RrC38572_p1, RrC23368_p1, RrC1609_p6, RrC1245_p1, RrC22041_p1, RrC10733_p1, RrC3450_p2, RrC1444_p2, RrC2560_p1, RrC26091_p1, RrC6517_p1, RrC7037_p2, RrC9716_p1, RrC5675_p2,
RrC3906_p3, RrC6323_p2, RrC6322_p2, RrC11482_p1, RrC13029_p1, RrC27524_p1, RrC8928_p2, RrC4482_p1, RrC8294_p1, RrC806_p7, RrC729_p3, RrC5253_p2, RrC7114_p2, RrC418_p6, RrC1415_p3, RrC18900_p1, RrC40156_p1, RrC9788_p1, RrC36386_p1, RrC2790_p1, RrC19800_p2, RrC21537_p1, RrC4554_p2, RrC295_p7, RrC24893_p1,
RrC28_p2, RrC426_p8, RrC353_p6, RrC123_p1, RrC2713_p1, RrC340_p10, RrC5943_p1, RrC392_p3, RrC673_p4, RrC1492_p3, RrC12036_p1, RrC860_p1, RrC6463_p4, RrC4728_p1, RrC12690_p2, RrC11446_p1, RrC9045_p1, RrC29242_p1, RrC826_p5, RrC4712_p1, RrC3615_p1, RrC17712_p1, RrC10285_p3, RrC488_p3, RrC2576_p5,
RrC155_p2, RrC12451_p1, RrC313_p12, RrC4195_p6, RrC565_p7, RrC3640_p3, RrC14146_p2, RrC6560_p1, RrC1664_p3, RrC18516_p1, RrC4664_p1, RrC4293_p1, RrC59_p7, RrC3058_p1, RrC3171_p2, RrC701_p3, RrC48_p2, RrC977_p4, RrC2108_p4, RrC37965_p1, RrC2131_p1, RrC1103_p2, RrC5206_p1, RrC299_p4, RrC506_p2,
RrC27111_p1, RrC6979_p1, RrC131_p6, RrC1691_p3, RrC1073_p1, RrC4137_p1, RrC724_p3, RrC11885_p2, RrC10510_p1, RrC1281_p5, RrC19732_p1, RrC5670_p3, RrC10438_p3, RrC1454_p7, RrC23550_p1, RrC21592_p1, RrC12379_p1, RrC829_p5, RrC3273_p3, RrC2743_p5, RrC870_p1, RrC4346_p3, RrC15748_p2, RrC2644_p2, RrC13239_p1,
RrC5007_p2, RrC5221_p2, RrC1916_p1, RrC3564_p1, RrC18458_p1, RrC1514_p4, RrC5148_p2, RrC10367_p1, RrC21125_p1, RrC164_p4, RrC1162_p3, RrC17934_p1, RrC1311_p1, RrC12214_p1, RrC1201_p1, RrC15910_p1, RrC1005_p5, RrC246_p2, RrC7179_p2, RrC21076_p1, RrC11450_p1, RrC713_p3, RrC1594_p3, RrC8584_p1, RrC2125_p5,
RrC21195_p1, RrC6148_p2, RrC11448_p1, RrC363_p4, RrC541_p7, RrC2335_p3, RrC919_p2, RrC283_p8, RrC5253_p3, RrC12665_p1, RrC20585_p1, RrC234_p2, RrC9731_p1, RrC16672_p1, RrC11510_p1, RrC3986_p1, RrC7265_p2, RrC724_p1, RrC9188_p1, RrC802_p2, RrC1953_p4, RrC1347_p1, RrC14270_p1, RrC1415_p5, RrC20661_p1,
RrC2102_p4, RrC11708_p2, RrC7568_p2, RrC1372_p6, RrC8524_p1, RrC48_p9, RrC4717_p2, RrC1388_p3, RrC33203_p1, RrC30397_p1, RrC11812_p1, RrC22486_p1, RrC3386_p1, RrC3457_p4, RrC33973_p1, RrC3582_p2, RrC321_p2, RrC8777_p2, RrC1085_p4, RrC10347_p1, RrC2511_p2, RrC15780_p1, RrC8406_p3, RrC9847_p1, RrC5881_p2,
RrC779_p6, RrC10649_p1, RrC622_p4, RrC5703_p1, RrC5365_p4, RrC3796_p1, RrC9470_p1, RrC26344_p1, RrC13419_p1, RrC27732_p1, RrC6880_p1, RrC20250_p1, RrC2299_p1, RrC27312_p1, RrC1962_p1, RrC6851_p1, RrC657_p2, RrC809_p5, RrC5965_p1, RrC797_p6, RrC2604_p2, RrC614_p9, RrC616_p1, RrC2973_p4, RrC360_p1,
RrC2055_p6, RrC10087_p1, RrC86_p7, RrC3176_p1, RrC9266_p1, RrC9910_p1, RrC1093_p1, RrC1046_p5, RrC11536_p1, RrC1026_p4, RrC2458_p3, RrC131_p8, RrC23107_p1, RrC4433_p3, RrC1390_p3, RrC1356_p2, RrC4890_p3, RrC1884_p6, RrC6315_p1, RrC8196_p1, RrC1755_p1, RrC1159_p3, RrC3073_p2, RrC2793_p2, RrC6184_p3,
RrC10214_p2, RrC476_p1, RrC174_p9, RrC690_p2, RrC3601_p1, RrC25591_p1, RrC169_p10, RrC15661_p1, RrC3923_p4, RrC2582_p2, RrC2296_p1, RrC2124_p3, RrC623_p5, RrC1492_p1, RrC472_p4, RrC1804_p1, RrC6699_p2, RrC1580_p4, RrC29633_p1, RrC18778_p1, RrC15407_p1, RrC4283_p1, RrC3809_p4, RrC6092_p1, RrC8943_p1,
RrC2196_p2, RrC1259_p5, RrC289_p1, RrC13_p11, RrC24569_p1, RrC778_p4, RrC1584_p3, RrC921_p4, RrC8802_p1, RrC11426_p1, RrC4707_p2, RrC3816_p3, RrC546_p1, RrC5984_p1, RrC117_p3, RrC249_p2, RrC6494_p2, RrC806_p5, RrC2945_p2, RrC11530_p2, RrC2287_p1, RrC15589_p1, RrC2403_p3, RrC1572_p3, RrC556_p5,
RrC11541_p2, RrC9359_p1, RrC370_p2, RrC610_p2, RrC3962_p5, RrC3475_p4, RrC9784_p1, RrC613_p3, RrC11827_p4, RrC11268_p1, RrC2591_p1, RrC1883_p3, RrC3178_p2, RrC1548_p1, RrC15134_p2, RrC1398_p2, RrC46_p3, RrC1173_p2, RrC8287_p2, RrC14827_p2, RrC3273_p4, RrC1966_p3, RrC4119_p2, RrC2791_p4, RrC6439_p2,
RrC652_p4, RrC364_p3, RrC1270_p2, RrC4306_p1, RrC47_p10, RrC9391_p1, RrC34956_p1, RrC21502_p1, RrC10604_p1, RrC737_p3, RrC23190_p1, RrC12512_p1, RrC2013_p4, RrC4249_p1, RrC2347_p1, RrC22846_p1, RrC606_p1, RrC16100_p1, RrC4178_p3, RrC24288_p1, RrC4_p24, RrC25633_p1, RrC1770_p5, RrC10626_p1, RrC6439_p3,
RrC15_p5, RrC6553_p1, RrC10929_p2, RrC257_p10, RrC14285_p1, RrC9001_p1, RrC876_p3, RrC8351_p3, RrC555_p7, RrC7659_p2, RrC1678_p2, RrC6337_p1, RrC11485_p2, RrC13097_p1, RrC24749_p1, RrC1235_p4, RrC371_p1, RrC19234_p2, RrC1282_p6, RrC1535_p2, RrC38_p14, RrC864_p2, RrC20317_p1, RrC32_p9, RrC5756_p4,
RrC14127_p2, RrC33619_p1, RrC1402_p4, RrC3913_p1, RrC1406_p5, RrC9696_p1, RrC3898_p2, RrC41997_p1, RrC804_p6, RrC3822_p3, RrC1750_p1, RrC1815_p5, RrC4986_p3, RrC362_p5, RrC13010_p1, RrC14186_p3, RrC14257_p1, RrC5725_p1, RrC14269_p1, RrC6073_p2, RrC1406_p1, RrC21588_p1, RrC5303_p2, RrC106_p2, RrC595_p6,
RrC6655_p2, RrC6653_p2, RrC5154_p1, RrC1951_p2, RrC32599_p1, RrC10700_p2, RrC3962_p2, RrC25463_p1, RrC55_p10, RrC275_p1, RrC5064_p2, RrC5379_p3, RrC14741_p2, RrC568_p2, RrC11136_p1, RrC2088_p1, RrC14344_p1, RrC728_p4, RrC11108_p1, RrC20649_p1, RrC8259_p1, RrC17833_p1, RrC1188_p1, RrC4663_p7, RrC15700_p1,
RrC18275_p1, RrC2866_p3, RrC283_p10, RrC807_p3, RrC300_p6, RrC14656_p2, RrC5071_p1, RrC7837_p1, RrC636_p6, RrC12488_p1, RrC22060_p2, RrC7303_p1, RrC390_p7, RrC396_p3, RrC7034_p4, RrC6956_p4, RrC1789_p6, RrC21317_p1, RrC34573_p1, RrC973_p9, RrC852_p7, RrC6699_p1, RrC4676_p4, RrC5795_p4, RrC17356_p1,
RrC13909_p1, RrC683_p1, RrC24521_p1, RrC30304_p1, RrC286_p8, RrC12333_p2, RrC680_p2, RrC3177_p4, RrC4759_p1, RrC734_p1, RrC16521_p1, RrC1168_p1, RrC11708_p1, RrC3281_p2, RrC5148_p3, RrC6691_p2, RrC1073_p2, RrC10228_p1, RrC356_p2, RrC1822_p3, RrC13581_p1, RrC5712_p2, RrC347_p3, RrC6204_p1, RrC10305_p1,
RrC2_p12, RrC37_p9, RrC7759_p3, RrC4573_p1, RrC24124_p1, RrC8053_p1, RrC2906_p4, RrC11325_p1, RrC20531_p1, RrC3868_p2, RrC740_p4, RrC3696_p2, RrC6188_p1, RrC17727_p1, RrC5791_p3, RrC4869_p2, RrC18607_p1, RrC246_p5, RrC5424_p1, RrC3700_p2, RrC8850_p2, RrC1337_p1, RrC324_p7, RrC5421_p2, RrC3273_p2,
RrC14503_p1, RrC7818_p4, RrC2307_p1, RrC34520_p1, RrC722_p2, RrC10038_p1, RrC1246_p6, RrC26883_p1, RrC8820_p2, RrC31159_p1, RrC15_p15, RrC119_p5, RrC444_p3, RrC6836_p3, RrC4414_p1, RrC23392_p1, RrC4497_p1, RrC4063_p2, RrC1088_p5, RrC7128_p1, RrC2477_p4, RrC5999_p1, RrC894_p3, RrC3181_p2, RrC3388_p1,
RrC1534_p3, RrC7467_p1, RrC4480_p1, RrC25533_p1, RrC6394_p1, RrC4966_p3, RrC3142_p2, RrC2281_p2, RrC3775_p3, RrC780_p6, RrC4130_p2, RrC668_p1, RrC9847_p2, RrC4287_p1, RrC13761_p1, RrC67_p7, RrC1075_p2, RrC42588_p1, RrC24707_p1, RrC951_p8, RrC2858_p2, RrC181_p10, RrC10770_p1, RrC4491_p1, RrC10528_p1,
RrC18003_p1, RrC5613_p2, RrC364_p4, RrC768_p3, RrC12189_p1, RrC5996_p2, RrC719_p7, RrC339_p7, RrC7312_p1, RrC888_p6, RrC1891_p3, RrC2632_p3, RrC2440_p2, RrC126_p7, RrC5674_p1, RrC12153_p1, RrC5310_p4, RrC1569_p1, RrC2481_p3, RrC18805_p1, RrC5350_p2, RrC9212_p2, RrC385_p5, RrC3312_p2, RrC2432_p1,
RrC6099_p1, RrC17895_p1, RrC1005_p2, RrC6468_p1, RrC5793_p3, RrC1859_p4, RrC8765_p2, RrC1531_p2, RrC1548_p6, RrC13595_p2, RrC353_p7, RrC2584_p2, RrC13466_p3, RrC2144_p1, RrC38182_p1, RrC32_p8, RrC2576_p4, RrC27509_p1, RrC38805_p1, RrC281_p2, RrC1775_p3, RrC4992_p1, RrC10170_p1, RrC533_p3, RrC923_p3,
RrC24489_p1, RrC15486_p1, RrC19826_p1, RrC1712_p5, RrC4820_p2, RrC2744_p2, RrC270_p3, RrC10929_p3, RrC20184_p1
